Dimethylallyl diphosphate biosynthesis in Gimesia chilikensis

Class: Isoprenoid biosynthesis. Proteins placed by automatic annotation (unreviewed entries).

Sub-pathway: dimethylallyl diphosphate from (2E)-4-hydroxy-3-methylbutenyl diphosphate
Step 1 of 1: 4-hydroxy-3-methylbut-2-enyl diphosphate reductase (EC 1.17.7.4). Genes: ispH (HG66A1_47120, A0A517PU44)
  dimethylallyl diphosphate + 2 oxidized [2Fe-2S]-[ferredoxin] + H2O = (2E)-4-hydroxy-3-methylbut-2-enyl diphosphate + 2 reduced [2Fe-2S]-[ferredoxin] + 2 H(+) [RHEA:24825]
  isopentenyl diphosphate + 2 oxidized [2Fe-2S]-[ferredoxin] + H2O = (2E)-4-hydroxy-3-methylbut-2-enyl diphosphate + 2 reduced [2Fe-2S]-[ferredoxin] + 2 H(+) [RHEA:24488]
